Organism: Caldilinea aerophila DSM 14535 NBRC 104270, genome GCF_000281175.1 (Chloroflexota); 21 of 46 orthologous groups of one pathway present.

- Cas3, CRISPR-Cas type I system-associated endonuclease/helicase Cas3 (COG1203): CLDAP_RS08095 (WP_014432862.1, 790 aa)
- Csm5, CRISPR-Cas system type III CSM-effector complex subunit Csm5, RAMP superfamily Cas7 group (COG1332): CLDAP_RS06160 (WP_014432497.1, 377 aa)
- Cmr4, CRISPR-Cas system type III CMR-effector complex subunit Cmr4, RAMP superfamily Cas7 group (COG1336): CLDAP_RS16550 (WP_044276643.1, 305 aa)
- Csm3, CRISPR-Cas system type III CSM-effector complex subunit Csm3, RAMP superfamily Cas7 group (COG1337): CLDAP_RS06170 (WP_014432499.1, 269 aa)
- Cas2, CRISPR/Cas system-associated endoribonuclease Cas2 (COG1343): CLDAP_RS06130 (WP_014432491.1, 92 aa), CLDAP_RS08110 (WP_044276339.1, 97 aa)
- Cas10, CRISPR/Cas system-associated protein Cas10, large subunit of type III CRISPR-Cas systems, contains HD superfamily nuclease domain (COG1353): CLDAP_RS06180 (WP_014432501.1, 877 aa), CLDAP_RS16560 (WP_014434576.1, 940 aa)
- Cmr1, CRISPR-Cas system type III CMR-effector complex subunit Cmr1, RAMP superfamily Cas7 group (COG1367): CLDAP_RS16565 (WP_014434578.1, 313 aa)
- Csm2, CRISPR-Cas system type III CSM-effector complex small subunit Csm2 (COG1421): CLDAP_RS06175 (WP_014432500.1, 138 aa)
- Cas4, CRISPR/Cas system-associated exonuclease Cas4, RecB family (COG1468): CLDAP_RS05545 (WP_014432375.1, 175 aa), CLDAP_RS08115 (WP_052317528.1, 213 aa)
- Cas1, CRISPR-Cas system-associated integrase Cas1 (COG1518): CLDAP_RS06135 (WP_014432492.1, 337 aa), CLDAP_RS08105 (WP_014432864.1, 341 aa)
- Csm4, CRISPR-Cas system type III CSM-effector complex subunit Csm4, RAMP superfamily Cas5 group (COG1567): CLDAP_RS06165 (WP_014432498.1, 388 aa)
- Cmr6, CRISPR/Cas system CMR subunit Cmr6, Cas7 group, RAMP superfamily (COG1604): CLDAP_RS21560 (WP_014434572.1, 418 aa)
- Cas5, CRISPR/Cas system-associated protein Cas5, RAMP superfamily (COG1688): CLDAP_RS08090 (WP_014432861.1, 243 aa)
- Cmr3, CRISPR-Cas system type III CMR-effector complex subunit Cmr3, RAMP superfamily Cas5 group (COG1769): CLDAP_RS16555 (WP_044276644.1, 356 aa)
- Cas7, CRISPR-Cas system type I effector complex subunit Cas7,  RAMP superfamily (COG1857): CLDAP_RS08085 (WP_014432860.1, 357 aa)
- Cmr5, CRISPR-Cas system type III CMR-effector complex small subunit Cmr5 (COG3337): CLDAP_RS16545 (WP_014434573.1, 124 aa)
- Csa3, CRISPR-associated protein Csa3, CARF domain (COG3415): CLDAP_RS03075 (WP_014431889.1, 185 aa), CLDAP_RS08680 (WP_014432983.1, 185 aa), CLDAP_RS13140 (WP_014433879.1, 178 aa), CLDAP_RS21750 (WP_014435186.1, 154 aa)
- Csm6, CRISPR-Cas system-associated protein Csm6, contains CARF domain (COG4006): CLDAP_RS16535 (WP_044276641.1, 376 aa)
- Cas6a, CRISPR/Cas system endoribonuclease Cas6, RAMP superfamily (COG5551): CLDAP_RS06140 (WP_014432493.1, 270 aa), CLDAP_RS08100 (WP_162495711.1, 333 aa)
- Cas8b2, CRISPR-Cas system type I-B effector complex large subunit Cas8b2 (COG5939): CLDAP_RS08080 (WP_014432859.1, 492 aa)
- Csc2gr7, CRISPR-Cas system type I-D effector complex subunit Csc2, RAMP superfamily Cas7 group (COG5948): CLDAP_RS16475 (WP_014434559.1, 313 aa)
Not found in this genome: Csx1 (COG1517), Cas6 (COG1583), Cas3 (COG2254), Cas9 (COG3513), Cas7 (COG3649), Cas4 (COG4343), Cas10d (COG5930), Cas12a (COG5931), Cas3f (COG5932), Cas5f (COG5933), Cas6e (COG5934), Cas6f (COG5935), Cas7f (COG5936), Cas8a4 (COG5937), Cas8b1 (COG5938), Cas8b3 (COG5940), Cas8c (COG5941), Cas8e (COG5942), Cas8f (COG5943), Cas8g1 (COG5944), Csb1gr7 (COG5945), Csb5gr5 (COG5946), Csc1gr5 (COG5947), Cse2gr11 (COG5949), Csx10gr5 (COG5950)

Pathway or system: CRISPR-Cas system.
